# RNA processing > RNA homeostasis > NGD No-Go Decay > Ribosome-associated Quality Control (RQC) complex > component RQC1

Organism: Marchantia polymorpha
Source: MapMan bin assignment (MapMan store resource 538)

Genes assigned to this bin (1):
- mapoly0002s0219

Identifier: 16.4.7.2.2
Parent bin: RNA processing > RNA homeostasis > NGD No-Go Decay > Ribosome-associated Quality Control (RQC) complex
